C.cajan_27774 targets
Cajanus cajan, PlantRegMap

Method: promoter motif matches that lie in conserved elements or pass the FunTFBS conservation filter

Targets with a functional binding site (FunTFBS) (16):
C.cajan_00455, C.cajan_03179, C.cajan_04367, C.cajan_08081, C.cajan_10205, C.cajan_11738, C.cajan_18614, C.cajan_22292, C.cajan_22299, C.cajan_29131, C.cajan_29862, C.cajan_31915, C.cajan_36780, C.cajan_39406, C.cajan_39520, C.cajan_42082

Targets with a motif in a conserved element (249):
C.cajan_32627, C.cajan_24732, C.cajan_17153, C.cajan_19990, C.cajan_32431, C.cajan_11113, C.cajan_38628, C.cajan_27555, C.cajan_17950, C.cajan_00561, C.cajan_20947, C.cajan_08111, C.cajan_23964, C.cajan_19651, C.cajan_16668, C.cajan_22493, C.cajan_13775, C.cajan_12924, C.cajan_29150, C.cajan_26823, C.cajan_20690, C.cajan_45645, C.cajan_06586, C.cajan_31482, C.cajan_11762,
C.cajan_23979, C.cajan_41100, C.cajan_45747, C.cajan_09256, C.cajan_46611, C.cajan_10296, C.cajan_19755, C.cajan_34060, C.cajan_34838, C.cajan_03158, C.cajan_29754, C.cajan_13203, C.cajan_44357, C.cajan_34050, C.cajan_39996, C.cajan_43785, C.cajan_18649, C.cajan_40869, C.cajan_34550, C.cajan_26924, C.cajan_01900, C.cajan_34051, C.cajan_27634, C.cajan_38960, C.cajan_33870,
C.cajan_22409, C.cajan_40451, C.cajan_18854, C.cajan_01004, C.cajan_35372, C.cajan_42075, C.cajan_22170, C.cajan_41107, C.cajan_46260, C.cajan_17425, C.cajan_06386, C.cajan_02619, C.cajan_21223, C.cajan_19077, C.cajan_23938, C.cajan_00367, C.cajan_31404, C.cajan_03113, C.cajan_18236, C.cajan_36380, C.cajan_32173, C.cajan_09246, C.cajan_12651, C.cajan_30800, C.cajan_26933,
C.cajan_10613, C.cajan_43610, C.cajan_37918, C.cajan_22112, C.cajan_07586, C.cajan_04028, C.cajan_25683, C.cajan_15180, C.cajan_43651, C.cajan_18909, C.cajan_13995, C.cajan_38364, C.cajan_42169, C.cajan_24349, C.cajan_26684, C.cajan_09808, C.cajan_44437, C.cajan_29079, C.cajan_13208, C.cajan_13582, C.cajan_15636, C.cajan_44325, C.cajan_07899, C.cajan_26972, C.cajan_13306,
C.cajan_25872, C.cajan_29270, C.cajan_12751, C.cajan_05624, C.cajan_27448, C.cajan_08421, C.cajan_36226, C.cajan_02886, C.cajan_25764, C.cajan_24666, C.cajan_11968, C.cajan_01835, C.cajan_19804, C.cajan_02868, C.cajan_00593, C.cajan_18871, C.cajan_12043, C.cajan_27275, C.cajan_03597, C.cajan_34114, C.cajan_14130, C.cajan_22766, C.cajan_29190, C.cajan_08929, C.cajan_09732,
C.cajan_29973, C.cajan_24028, C.cajan_01804, C.cajan_09369, C.cajan_09495, C.cajan_07531, C.cajan_27795, C.cajan_00304, C.cajan_32769, C.cajan_26925, C.cajan_23373, C.cajan_33872, C.cajan_13550, C.cajan_09618, C.cajan_35349, C.cajan_04428, C.cajan_22402, C.cajan_01996, C.cajan_09759, C.cajan_43117, C.cajan_28773, C.cajan_20868, C.cajan_23759, C.cajan_32518, C.cajan_41978,
C.cajan_06901, C.cajan_38846, C.cajan_13649, C.cajan_25639, C.cajan_22549, C.cajan_40785, C.cajan_12580, C.cajan_10725, C.cajan_00569, C.cajan_07496, C.cajan_03637, C.cajan_05225, C.cajan_28601, C.cajan_38109, C.cajan_29836, C.cajan_07050, C.cajan_25146, C.cajan_23658, C.cajan_37225, C.cajan_00963, C.cajan_41891, C.cajan_05553, C.cajan_22948, C.cajan_11021, C.cajan_29771,
C.cajan_01760, C.cajan_13774, C.cajan_27922, C.cajan_21525, C.cajan_03397, C.cajan_25608, C.cajan_36025, C.cajan_07879, C.cajan_43690, C.cajan_22883, C.cajan_13298, C.cajan_33259, C.cajan_21355, C.cajan_01202, C.cajan_25006, C.cajan_02909, C.cajan_09719, C.cajan_18365, C.cajan_02131, C.cajan_30778, C.cajan_24622, C.cajan_09970, C.cajan_32987, C.cajan_10350, C.cajan_02318,
C.cajan_39156, C.cajan_07667, C.cajan_11502, C.cajan_28490, C.cajan_16305, C.cajan_02738, C.cajan_02508, C.cajan_23967, C.cajan_16624, C.cajan_14267, C.cajan_21024, C.cajan_16127, C.cajan_38030, C.cajan_23174, C.cajan_22944, C.cajan_47370, C.cajan_11682, C.cajan_25876, C.cajan_10901, C.cajan_11412, C.cajan_21918, C.cajan_33578, C.cajan_39712, C.cajan_34037, C.cajan_29794,
C.cajan_24048, C.cajan_13383, C.cajan_27193, C.cajan_13361, C.cajan_01372, C.cajan_30203, C.cajan_32234, C.cajan_32432, C.cajan_07291, C.cajan_21061, C.cajan_23947, C.cajan_09494, C.cajan_27662, C.cajan_19275, C.cajan_00733, C.cajan_08180, C.cajan_23500, C.cajan_06853, C.cajan_34221, C.cajan_03755, C.cajan_21020, C.cajan_17846, C.cajan_26922, C.cajan_18941
